Organism: Mesoplasma chauliocola. Proteins placed by automatic annotation (unreviewed entries).

Sub-pathway: acetyl-CoA from acetate
Step 1 of 2: acetate kinase (EC 2.7.2.1). Genes: ackA (CK556_00300, A0A249SMG6)
  acetate + ATP = acetyl phosphate + ADP [RHEA:11352]

Pathway: acetyl-CoA biosynthesis (metabolic intermediate biosynthesis) in Mesoplasma chauliocola.
